Organism: Levilactobacillus acidifarinae DSM 19394 = JCM 15949. Proteins placed by automatic annotation (unreviewed entries).

Other members. Genes: efp (FD25_GL000300, A0A0R1LFF0)

Pathway: polypeptide chain elongation (protein biosynthesis) in Levilactobacillus acidifarinae DSM 19394 = JCM 15949.
